A KEGG organism pathway
Organism: Acinetobacter towneri (Prokaryotes > Bacteria > other Gammaproteobacteria > Acinetobacter)
The steps and any description are KEGG's general ones. This genome's genes are matched to them by orthology.

## Reactions
Ammonia => L-Glutamine. ATP + L-Glutamate + Ammonia <=> ADP + Orthophosphate + L-Glutamine (R00253, EC 6.3.1.2). Catalysed by glutamine synthetase: glnA (J4G44_06465).
L-Glutamate <=> Ammonia. L-Glutamate + NADP+ + H2O <=> 2-Oxoglutarate + Ammonia + NADPH + H+ (R00248, EC 1.4.1.13, 1.4.1.4). Catalysed by glutamate dehydrogenase (NADP+): gdhA (J4G44_11195); glutamate synthase (NADPH) large chain: gltB (J4G44_01435); glutamate synthase (NADPH) small chain: J4G44_01430.
L-Glutamine => L-Glutamate. 2 L-Glutamate + NADP+ <=> L-Glutamine + 2-Oxoglutarate + NADPH + H+ (R00114, EC 1.4.1.13). Catalysed by glutamate synthase (NADPH) large chain: gltB; glutamate synthase (NADPH) small chain: J4G44_01430.
CO2 => HCO3-. HCO3- + H+ <=> CO2 + H2O (R10092, EC 4.2.1.1). Catalysed by carbonic anhydrase: J4G44_06225.
2-Nitropropane => Nitrite. Ethylnitronate + Oxygen + Reduced FMN <=> Acetaldehyde + Nitrite + FMN + H2O (R00025, EC 1.13.12.16). Catalysed by nitronate monooxygenase: J4G44_10060.

The pathway described above: Nitrogen metabolism - Acinetobacter towneri
KEGG pathway atg00910
Class: Metabolism > Energy metabolism

The biological process of the nitrogen cycle is a complex interplay among different microorganisms catalyzing different reactions, where nitrogen is found in various oxidation states ranging from +5 in nitrate to -3 in ammonia. The core nitrogen cycle involves four reduction pathways and two oxidation pathways. Nitrogen fixation is the process of reducing atmospheric molecular nitrogen to ammonia, a biologically useful reduced form incorporated into amino acids and other vital compounds. The ability of fixing atmospheric nitrogen by the nitrogenase enzyme complex is present in restricted prokaryotes (diazotrophs). The other reduction pathways are assimilatory nitrate reduction and dissimilatory nitrate reduction both for conversion to ammonia, and denitrification. Denitrification is a respiration in which nitrate or nitrite is reduced as a terminal electron acceptor under low oxygen or anoxic conditions, producing gaseous nitrogen compounds (N2, NO and N2O) to the atmosphere. The two oxidation pathways are nitrification and anaerobic ammonium oxidation (anammox). Nitrification is the oxidation of ammonia (NH3) with oxygen into nitrite followed by the oxidation of nitrite into nitrate. The first step is performed by ammonia-oxidizing microorganisms (e.g., Nitrosomonas and Nitrosococcus) and the second step by nitrite-oxidizing microorganisms (e.g., Nitrobacter). Anammox is a biochemical process of oxidizing ammonium (NH4+) into dinitrogen gas (N2) using nitrite as an electron acceptor. It occurs in the anammoxosome, a membrane bound compartment inside the cytoplasm, of anammox bacteria (e.g., Planctomycetes).
